Death Receptor Signaling

Organism: Plasmodium falciparum
Source: Reactome R-PFA-73887; GO: cell surface receptor signaling pathway (GO:0007166)

Inferred computationally, by protein orthology, from the curated human pathway; names of forms and residue numbers follow that pathway's proteins.

Part of: Signaling Pathways
Contains the pathways:
- TNF signaling

Members (sub-pathways included) (8): PF3D7_0623800, PF3D7_0707700, PF3D7_1203900, PF3D7_1211800, PF3D7_1313000, PF3D7_1349300, Q8ID50, pTKL